Glycogen biosynthesis in Streptomyces niveus

Class: Glycan biosynthesis. Proteins placed by automatic annotation (unreviewed entries).

Member: glucose-1-phosphate adenylyltransferase (EC 2.7.7.27). Genes: glgC (BBN63_03675, A0A1U9QMR4)
  alpha-D-glucose 1-phosphate + ATP + H(+) = ADP-alpha-D-glucose + diphosphate [RHEA:12120]
Member: maltokinase (EC 2.7.1.175). Genes: BBN63_09635 (A0A1U9QQK9)
  D-maltose + ATP = alpha-maltose 1-phosphate + ADP + H(+) [RHEA:31915]
Other members. Genes: glgB (BBN63_09640, A0A1U9R2R4)
